FAD biosynthesis in Sinomonas atrocyanea

Class: Cofactor biosynthesis. Proteins placed by automatic annotation (unreviewed entries).

Sub-pathway: FAD from FMN
Step 1 of 1: FAD synthase (EC 2.7.7.2); riboflavin kinase (EC 2.7.1.26). Genes: SA2016_1660 (A0A126ZZN3)
  FMN + ATP + H(+) = FAD + diphosphate [RHEA:17237]
  riboflavin + ATP = FMN + ADP + H(+) [RHEA:14357]
